Protoheme biosynthesis in Colletotrichum sidae

Class: Porphyrin-containing compound metabolism. Proteins placed by automatic annotation (unreviewed entries).

Sub-pathway: protoheme from protoporphyrin-IX
Step 1 of 1: protoporphyrin ferrochelatase (EC 4.98.1.1). Genes: C8034_v003417 (A0A4R8TAP7)
  heme b + 2 H(+) = protoporphyrin IX + Fe(2+) [RHEA:22584]
